Protein modification > phosphorylation > protein kinase (ULK)
Phyllostachys edulis, MapMan bin assignment (PLAZA 5.0)

Identifier: 18.4.17
Parent bin: Protein modification > phosphorylation

Genes assigned to this bin (7):
- PH02Gene00214
- PH02Gene03509
- PH02Gene22876
- PH02Gene23651
- PH02Gene23956
- PH02Gene34062
- PH02Gene40120
